DTTP biosynthesis in Gordonia soli NBRC 108243

Class: Pyrimidine metabolism. Proteins placed by automatic annotation (unreviewed entries).

Member: thymidylate synthase (EC 2.1.1.45). Genes: thyA (GS4_42_00310, M0QQL7)
  dUMP + (6R)-5,10-methylene-5,6,7,8-tetrahydrofolate = 7,8-dihydrofolate + dTMP [RHEA:12104]
Member: thymidylate synthase (FAD) (EC 2.1.1.148). Genes: thyX (GS4_42_00250, M0QS53)
  dUMP + (6R)-5,10-methylene-5,6,7,8-tetrahydrofolate + NADPH + H(+) = dTMP + (6S)-5,6,7,8-tetrahydrofolate + NADP(+) [RHEA:29043]
